Organism: Raineyella fluvialis. Proteins placed by automatic annotation (unreviewed entries).

Member: GTP 3',8-cyclase (EC 4.1.99.22). Genes: moaA (Rai3103_16535, A0A5Q2FEU2)
  GTP + AH2 + S-adenosyl-L-methionine = (8S)-3',8-cyclo-7,8-dihydroguanosine 5'-triphosphate + 5'-deoxyadenosine + L-methionine + A + H(+) [RHEA:49576]
Member: cyclic pyranopterin monophosphate synthase (EC 4.6.1.17). Genes: moaC (Rai3103_10445, A0A5Q2FAM4)
  (8S)-3',8-cyclo-7,8-dihydroguanosine 5'-triphosphate = cyclic pyranopterin phosphate + diphosphate [RHEA:49580]
Other members. Genes: Rai3103_10450 (A0A5Q2FCC0)

Pathway: molybdopterin biosynthesis (cofactor biosynthesis) in Raineyella fluvialis.
